Glycerol degradation via glycerol kinase pathway in Leeuwenhoekiella aequorea

Class: Polyol metabolism. Proteins placed by automatic annotation (unreviewed entries).

Sub-pathway: sn-glycerol 3-phosphate from glycerol
Step 1 of 1: glycerol kinase (EC 2.7.1.30). Genes: glpK (DSM00_2461, A0A4V1KQJ3)
  glycerol + ATP = sn-glycerol 3-phosphate + ADP + H(+) [RHEA:21644]
Step 1 of 1: glycerol kinase (EC 2.7.1.30); glycerol-3-phosphate dehydrogenase (EC 1.1.5.3). Genes: glpK (DSM00_517, A0A4Q0PD54)
  glycerol + ATP = sn-glycerol 3-phosphate + ADP + H(+) [RHEA:21644]
  a quinone + sn-glycerol 3-phosphate = dihydroxyacetone phosphate + a quinol [RHEA:18977]
